One subsystem of Lachancea_fermentati (Yeast-Species-GEMs, models), a genome-scale metabolic model of Lachancea fermentati: 36 reactions and 14 genes.

1. acetyl-CoA C-acetyltransferase, EC 2.3.1.9
   2 acetyl-CoA <=> acetoacetyl-CoA + CoA  (cytoplasm)
   Genes: A0A1G4MJJ4_LACFM

2. hydroxymethylglutaryl CoA synthase, EC 2.3.3.10
   acetoacetyl-CoA + acetyl-CoA + H2O => 3-hydroxy-3-methylglutaryl-CoA + CoA + H+  (cytoplasm)
   Genes: A0A1G4M8P9_LACFM

3. hydroxymethylglutaryl CoA reductase, EC 1.1.1.34
   3-hydroxy-3-methylglutaryl-CoA + 2 H+ + 2 NADPH => (R)-mevalonate + CoA + 2 NADP(+)  (cytoplasm)
   Genes: A0A1G4M6A5_LACFM

4. mevalonate kinase (atp), EC 2.7.1.36
   (R)-mevalonate + ATP => (R)-5-phosphomevalonic acid + ADP + H+  (cytoplasm)
   Genes: A0A1G4MCT4_LACFM

5. phosphomevalonate kinase, EC 2.7.4.2
   (R)-5-phosphomevalonic acid + ATP => (R)-5-diphosphomevalonic acid + ADP  (cytoplasm)
   Genes: A0A1G4MCY7_LACFM

6. mevalonate pyrophoshate decarboxylase, EC 4.1.1.33
   (R)-5-diphosphomevalonic acid + ATP => ADP + CO2 + isopentenyl diphosphate + phosphate  (cytoplasm)
   Genes: A0A1G4M9A1_LACFM

7. dimethylallyltranstransferase, EC 2.5.1.1, 2.5.1.10
   isopentenyl diphosphate + prenyl diphosphate(3-) => diphosphate + geranyl diphosphate  (cytoplasm)
   Genes: A0A1G4MH26_LACFM

8. geranyltranstransferase, EC 2.5.1.1, 2.5.1.10
   geranyl diphosphate + isopentenyl diphosphate => farnesyl diphosphate + diphosphate  (cytoplasm)
   Genes: A0A1G4MH26_LACFM

9. farnesyltranstransferase, EC 2.5.1.-, 2.5.1.1, 2.5.1.10, 2.5.1.29
   farnesyl diphosphate + isopentenyl diphosphate => geranylgeranyl diphosphate + diphosphate  (cytoplasm)
   Genes: A0A1G4MI82_LACFM

10. isopentenyl-diphosphate D-isomerase, EC 5.3.3.2
   isopentenyl diphosphate <=> prenyl diphosphate(3-)  (cytoplasm)
   Genes: A0A1G4MI07_LACFM

11. mevalonate kinase (ctp), EC 2.7.1.36
   (R)-mevalonate + CTP => (R)-5-phosphomevalonic acid + CDP + H+  (cytoplasm)
   Genes: A0A1G4MCT4_LACFM

12. mevalonate kinase (gtp), EC 2.7.1.36
   (R)-mevalonate + GTP => (R)-5-phosphomevalonic acid + GDP + H+  (cytoplasm)
   Genes: A0A1G4MCT4_LACFM

13. mevalonate kinase (UTP), EC 2.7.1.36
   (R)-mevalonate + UTP => (R)-5-phosphomevalonic acid + H+ + UDP  (cytoplasm)
   Genes: A0A1G4MCT4_LACFM

14. acetyl-CoA C-acetyltransferase, EC 2.3.1.9
   2 acetyl-CoA <=> acetoacetyl-CoA + CoA  (mitochondrion)
   Genes: A0A1G4MJJ4_LACFM

15. hydroxymethylglutaryl CoA synthase, EC 2.3.3.10
   acetoacetyl-CoA + acetyl-CoA + H2O => 3-hydroxy-3-methylglutaryl-CoA + CoA + H+  (mitochondrion)
   Genes: A0A1G4M8P9_LACFM

16. CAAX farnesyltransferase, EC 2.5.1.58
   4-hydroxybenzoate + nonaprenyl diphosphate <=> diphosphate + 2 H+ + nonaprenyl 4-hydroxybenzoate  (cytoplasm)
   Genes: A0A1G4MDR1_LACFM and A0A1G4MAJ9_LACFM

17. cis-prenyltransferase step 01, EC 2.5.1.87
   farnesyl diphosphate + isopentenyl diphosphate => diphosphate + geranylgeranyl diphosphate  (lipid particle)
   Genes: A0A1G4MAD7_LACFM or A0A1G4ML80_LACFM

18. cis-prenyltransferase step 02, EC 2.5.1.87
   geranylgeranyl diphosphate + isopentenyl diphosphate => diphosphate + pentaprenyl diphosphate  (lipid particle)
   Genes: A0A1G4MAD7_LACFM or A0A1G4ML80_LACFM

19. cis-prenyltransferase step 03, EC 2.5.1.87
   isopentenyl diphosphate + pentaprenyl diphosphate => diphosphate + hexaprenyl diphosphate  (lipid particle)
   Genes: A0A1G4MAD7_LACFM or A0A1G4ML80_LACFM

20. cis-prenyltransferase step 04, EC 2.5.1.87
   hexaprenyl diphosphate + isopentenyl diphosphate => diphosphate + heptaprenyl diphosphate  (lipid particle)
   Genes: A0A1G4MAD7_LACFM or A0A1G4ML80_LACFM

21. cis-prenyltransferase step 05, EC 2.5.1.87
   heptaprenyl diphosphate + isopentenyl diphosphate => diphosphate + octaprenyl diphosphate  (lipid particle)
   Genes: A0A1G4MAD7_LACFM or A0A1G4ML80_LACFM

22. cis-prenyltransferase step 06, EC 2.5.1.87
   isopentenyl diphosphate + octaprenyl diphosphate => diphosphate + nonaprenyl diphosphate  (lipid particle)
   Genes: A0A1G4MAD7_LACFM or A0A1G4ML80_LACFM

23. cis-prenyltransferase step 07, EC 2.5.1.87
   isopentenyl diphosphate + nonaprenyl diphosphate => decaprenyl diphosphate + diphosphate  (lipid particle)
   Genes: A0A1G4MAD7_LACFM or A0A1G4ML80_LACFM

24. cis-prenyltransferase step 08, EC 2.5.1.87
   decaprenyl diphosphate + isopentenyl diphosphate => diphosphate + undecaprenyl diphosphate  (lipid particle)
   Genes: A0A1G4MAD7_LACFM or A0A1G4ML80_LACFM

25. cis-prenyltransferase step 09, EC 2.5.1.87
   isopentenyl diphosphate + undecaprenyl diphosphate => diphosphate + dodecaprenyl diphosphate  (lipid particle)
   Genes: A0A1G4MAD7_LACFM or A0A1G4ML80_LACFM

26. cis-prenyltransferase step 10, EC 2.5.1.87
   dodecaprenyl diphosphate + isopentenyl diphosphate => diphosphate + tridecaprenyl diphosphate  (lipid particle)
   Genes: A0A1G4MAD7_LACFM or A0A1G4ML80_LACFM

27. cis-prenyltransferase step 11, EC 2.5.1.87
   isopentenyl diphosphate + tridecaprenyl diphosphate => diphosphate + tetradecaprenyl diphosphate  (lipid particle)
   Genes: A0A1G4MAD7_LACFM or A0A1G4ML80_LACFM

28. cis-prenyltransferase step 12, EC 2.5.1.87
   isopentenyl diphosphate + tetradecaprenyl diphosphate => diphosphate + pentadecaprenyl diphosphate  (lipid particle)
   Genes: A0A1G4MAD7_LACFM or A0A1G4ML80_LACFM

29. cis-prenyltransferase step 13, EC 2.5.1.87
   isopentenyl diphosphate + pentadecaprenyl diphosphate => diphosphate + hexadecaprenyl diphosphate  (lipid particle)
   Genes: A0A1G4MAD7_LACFM or A0A1G4ML80_LACFM

30. cis-prenyltransferase step 14, EC 2.5.1.87
   hexadecaprenyl diphosphate + isopentenyl diphosphate <=> diphosphate + heptadecaprenyl diphosphate  (lipid particle)
   Genes: A0A1G4MAD7_LACFM or A0A1G4ML80_LACFM

31. cis-prenyltransferase step 15, EC 2.5.1.87
   heptadecaprenyl diphosphate + isopentenyl diphosphate <=> diphosphate + octadecaprenyl diphosphate  (lipid particle)
   Genes: A0A1G4MAD7_LACFM or A0A1G4ML80_LACFM

32. cis-prenyltransferase step 16, EC 2.5.1.87
   isopentenyl diphosphate + octadecaprenyl diphosphate => diphosphate + nonadecaprenyl diphosphate  (lipid particle)
   Genes: A0A1G4MAD7_LACFM or A0A1G4ML80_LACFM

33. cis-prenyltransferase step 17, EC 2.5.1.87
   isopentenyl diphosphate + nonadecaprenyl diphosphate => diphosphate + icosaprenyl diphosphate  (lipid particle)
   Genes: A0A1G4MAD7_LACFM or A0A1G4ML80_LACFM

34. cis-prenyltransferase step 18, EC 2.5.1.87
   icosaprenyl diphosphate + isopentenyl diphosphate => diphosphate + henicosaprenyl diphosphate  (lipid particle)
   Genes: A0A1G4MAD7_LACFM or A0A1G4ML80_LACFM

35. cis-prenyltransferase step 19, EC 2.5.1.87
   henicosaprenyl diphosphate + isopentenyl diphosphate => diphosphate + docosaprenyl diphosphate  (lipid particle)
   Genes: A0A1G4MAD7_LACFM or A0A1G4ML80_LACFM

36. trans-pentaprenyltranstransferase, EC 2.5.1.-
   isopentenyl diphosphate + pentaprenyl diphosphate => diphosphate + hexaprenyl diphosphate  (mitochondrion)
   Genes: A0A1G4MA40_LACFM

Genes: A0A1G4MJJ4_LACFM, A0A1G4MDR1_LACFM, A0A1G4MAJ9_LACFM, A0A1G4MAD7_LACFM, A0A1G4ML80_LACFM, A0A1G4MH26_LACFM, A0A1G4MI82_LACFM, A0A1G4M6A5_LACFM, A0A1G4M8P9_LACFM, A0A1G4MI07_LACFM, A0A1G4MCT4_LACFM, A0A1G4M9A1_LACFM, A0A1G4MCY7_LACFM, A0A1G4MA40_LACFM

Subsystem: Terpenoid backbone biosynthesis